EMBL GEMs Streptomyces viridochromogenes DSM 40736: genome-scale metabolic model of Streptomyces viridochromogenes DSM 40736
Built automatically with CarveMe from the RefSeq genome (Machado et al. 2018, PMID 30192979).

The model has 1876 reactions, 1279 metabolites and 1124 genes. Metabolites by compartment: cytosol 842, extracellular space 223, periplasm 214.
The model file names no subsystems; reactions are grouped by the subsystem or pathway that their identifiers have in BiGG, VMH, KEGG or MetaCyc, so a group may be only a fragment of its pathway.

Subsystems (reactions, genes):
- Exchange and demand reactions: 225, 0
- Transport, Inner Membrane: 163, 100
- Cofactor and Prosthetic Group Biosynthesis: 130, 129
- Transport: 113, 120
- Cell Envelope Biosynthesis: 108, 62
- Nucleotide Salvage Pathway: 105, 64
- Alternate Carbon Metabolism: 104, 121
- Transport, Outer Membrane Porin: 97, 2
- Glycerophospholipid metabolism: 58, 19
- Membrane Lipid Metabolism: 51, 36
- Arginine and proline metabolism: 41, 40
- Transport, extracellular: 41, 31
- Inorganic Ion Transport and Metabolism: 30, 18
- Murein Recycling: 22, 12
- Glycolysis / Gluconeogenesis: 21, 41
- Reactions with no subsystem: 21, 17
- Tyrosine, Tryptophan, and Phenylalanine Metabolism: 21, 26
- Transport, Outer Membrane: 20, 3
- Valine, leucine, and isoleucine metabolism: 20, 20
- Purine and Pyrimidine Biosynthesis: 20, 26
- Methionine Metabolism: 20, 11
- Oxidative Phosphorylation: 19, 33
- Histidine metabolism: 16, 19
- Carbohydrates and related molecules: 13, 10
- Citric Acid Cycle: 13, 20
- Threonine and Lysine Metabolism: 13, 23
- Folate Metabolism: 13, 14
- Pyruvate metabolism: 11, 15
- Amino acids and related molecules: 11, 9
- Cysteine Metabolism: 11, 18
- Vitamins and Cofactor Biosynthesis: 10, 9
- Fatty Acid Metabolism: 10, 9
- Glycine and Serine Metabolism: 10, 19
- Pentose phosphate pathway: 10, 16
- Murein Biosynthesis: 10, 6
- Nitrogen metabolism: 9, 8
- Aromatic Compounds Degradation, B Ketoadipate pathway: 8, 9
- Aromatic Compound degradation: 8, 6
- Redox Metabolism: 7, 9
- Phosphate and sulfur: 7, 1
- Central Metabolism: 7, 13
- Anaplerotic Reactions: 7, 9
- Tyrosine metabolism: 6, 5
- PHAs Metabolism: 6, 1
- Alanine and Aspartate Metabolism: 6, 11
- Lysine metabolism: 6, 7
- Xylan Metabolism: 6, 4
- Lipids: 5, 5
- Sulfur metabolism: 5, 4
- Starch and sucrose metabolism: 5, 5
- Fatty acid activation: 5, 8
- Glutamate metabolism: 5, 12
- Glucan Metabolism: 5, 4
- Glyoxylate Metabolism: 5, 4
- Nucleotides and nucleic acids: 4, 1
- TCA cycle: 4, 5
- Methylglyoxal Metabolism: 4, 6
- Other Amino Acid Metabolism: 4, 5
- 4 hydroxyphenylacetate catabolism: 4, 6
- Polyprenyl Metabolism: 4, 1
- Pyrimidine metabolism: 4, 3
- Valine, leucine and isoleucine degradation: 4, 4
- Membrane Metabolism: 4, 2
- Fructose and mannose metabolism: 4, 8
- Galactose metabolism: 4, 3
- Glycine, serine, alanine, and threonine metabolism: 4, 7
- Aromatic Acid Breakdown: 3, 3
- Fatty Acid Degradation: 3, 9
- Propanoate metabolism: 3, 7
- Butanoate metabolism: 3, 5
- Nucleotide Metabolism: 3, 3
- Amino Acid Metabolism: 3, 5
- Glycerolipid metabolism: 3, 5
- Membrane bioenergetics: 3, 4
- Glyoxylate and dicarboxylate metabolism: 3, 6
- Mannan Metabolism: 3, 1
- Glycolysis: 2, 2
- Nucleotides: 2, 3
- Purine synthesis: 2, 1
- Coenzymes and prosthetic groups: 2, 2
- Purine metabolism: 2, 3
- Glycine, serine and threonine metabolism: 2, 3
- Alternate Carbon and Nitrogen source, Amines and Polyamines Metabolism: 2, 3
- Secondary transporters: 2, 0
- Folate biosynthesis: 2, 0
- Riboflavin metabolism: 2, 2
- Respiratory chain: 2, 3
- Putative Transporters: 2, 2
- Glutathione metabolism: 2, 2
- Channel-type facilitator: 2, 3
- Laminarine Metabolism: 2, 3
- ATP-driven transport: 2, 1
- Sugar Metabolism: 2, 2
- Biomass and maintenance functions: 2, 4
- Gluconeogenesis: 2, 3
- Respiration: 2, 2
- Benzoate degradation: 1, 2
- Urea cycle and metabolism of amino groups: 1, 1
- Aminosugars metabolism: 1, 1
- Vitamins & Cofactor Biosynthesis: 1, 1
- Transport of unknown mechanism: 1, 0
- IMP Biosynthesis: 1, 3
- Ubiquinone Biosynthesis: 1, 1
- Transport, ABC system: 1, 0
- UTP/CTP de novo Synthesis: 1, 1
- Phenylacetyl-CoA pathway: 1, 3
- Cellulose Metabolism: 1, 1
- Methane metabolism: 1, 2
- Wood Ljungadhl Pathway: 1, 2
- Iron uptake and metabolism: 1, 0
- Photosynthesis: 1, 0
- One carbon pool by folate: 1, 1
- Terpenoid backbone biosynthesis: 1, 1
- Inositol phosphate metabolism: 1, 2
- 1 2 Propanediol Catabolism: 1, 1
- Inositol Metabolism: 1, 2
- Energy Metabolism: 1, 1
- NAD Metabolism: 1, 1
- Nicotinate and nicotinamide metabolism: 1, 1
- Other: 1, 0
- Nitrite metabolism: 1, 1
- ORN transport: 1, 3
- Phenylalanine metabolism: 1, 5
- CoA Biosynthesis: 1, 1
- Vitamin B6 metabolism: 1, 2
- Pyridoxine Metabolism: 1, 1
- Raffinose Metabolism: 1, 1
- Alternate Carbon source: 1, 0
- Cofactor Metabolism: 1, 1
- Glycogen and sucrose metabolism: 1, 0
- Alanine, aspartate and glutamate metabolism: 1, 1
- Oxidoreduction of electron transfer metabolites: 1, 1
- Lipopolysaccharide biosynthesis: 1, 0
- Cofactor and Prosthetic Group Metabolism: 1, 6
- Tryptophan metabolism: 1, 4

Biomass reaction Biomass reaction: 0.000215957 10-Formyltetrahydrofolate + 0.497466 L-Alanine + 0.000215957 S-Adenosyl-L-methionine + 0.286451 L-Arginine + 0.233442 L-Asparagine + 0.233442 L-Aspartate + 52.4155 ATP + 0.00504062 Calcium + 0.00504062 Chloride + 0.000557809 Coenzyme A + 9.68419e-05 Co2+ + 0.129292 CTP + 0.000686609 Cu2+ + 0.0886878 L-Cysteine + 0.0253397 DATP + 0.0261638 DCTP + 0.0261638 DGTP + 0.0253397 DTTP + 0.000215957 Flavin adenine dinucleotide oxidized + 0.00650293 Fe2+ + 0.00756142 Fe3+ + 0.254849 L-Glutamine + 0.254849 L-Glutamate + 0.59329 Glycine + 0.208303 GTP + 47.0666 H2O + 0.0917461 L-Histidine + 0.281354 L-Isoleucine + 0.189029 Potassium + 0.436303 L-Leucine + 0.332324 L-Lysine + 0.148832 L-Methionine + 0.00840103 Magnesium + 0.000215957 5,10-Methylenetetrahydrofolate + 0.000669178 Mn2+ + 9.68419e-05 Menaquinol 8 + 0.00177318 Nicotinamide adenine dinucleotide + 0.000432883 Nicotinamide adenine dinucleotide phosphate + 0.179414 L-Phenylalanine + 0.214074 L-Proline + 0.000215957 Pyridoxal 5'-phosphate + 0.000215957 Riboflavin + 0.208977 L-Serine + 0.004201 Sulfate + 0.000215957 5,6,7,8-Tetrahydrofolate + 0.000215957 Thiamine diphosphate + 0.245675 L-Threonine + 0.0550478 L-Tryptophan + 0.133541 L-Tyrosine + 0.0968419 Undecaprenyl-diphospho-N-acetylmuramoyl-(N-acetylglucosamine)-L-ala-D-glu-meso-2,6-diaminopimeloyl-D-ala-D-ala + 0.139553 UTP + 0.409798 L-Valine + 0.000330231 Zinc => 52.2462 ADP + 52.2462 H+ + 52.242 Phosphate + 0.749462 Diphosphate